# Ascorbate and aldarate metabolism - Methylovulum psychrotolerans
KEGG pathway mpsy00053
Organism: Methylovulum psychrotolerans (Prokaryotes > Bacteria > other Gammaproteobacteria > Methylovulum)
Genes are placed on KEGG's reference pathway by orthology. The organism may not use every step.
Class: Metabolism > Carbohydrate metabolism

[UDP-GlcA/GalA biosynthesis, UDP-Glc => UDP-GlcA => UDP-GalA (module M00999, complete in this genome)]
1) UDP-glucose => UDP-glucuronate. UDP-glucose + H2O + 2 NAD+ <=> UDP-glucuronate + 2 NADH + 2 H+ (R00286, EC 1.1.1.22). Catalysed by UDPglucose 6-dehydrogenase: CEK71_02860.
2) UDP-glucuronate <=> UDP-D-galacturonate (R01385, EC 5.1.3.6). Catalysed by UDP-glucuronate 4-epimerase: CEK71_02535.

[Further reactions]
- Ascorbate => Dehydroascorbate. Oxygen + 2 Ascorbate <=> 2 Dehydroascorbate + 2 H2O (R00068, EC 1.10.3.3). Catalysed by L-ascorbate oxidase: CEK71_08100.

[Modules complete in this genome]
- UDP-GlcA/GalA biosynthesis, UDP-Glc => UDP-GlcA => UDP-GalA (M00999)
